Organism: Pseudomonas kuykendallii. Proteins placed by automatic annotation (unreviewed entries).

Sub-pathway: sulfite from sulfate
Step 1 of 3: sulfate adenylyltransferase (EC 2.7.7.4). Genes: cysD (SAMN05216287_1680, A0A1H2WX29)
  sulfate + ATP + H(+) = adenosine 5'-phosphosulfate + diphosphate [RHEA:18133]
Step 1 of 3: sulfate adenylyltransferase (EC 2.7.7.4); adenylyl-sulfate kinase (EC 2.7.1.25). Genes: cysN (SAMN05216287_1681, A0A1H2WVN7)
  sulfate + ATP + H(+) = adenosine 5'-phosphosulfate + diphosphate [RHEA:18133]
  adenosine 5'-phosphosulfate + ATP = 3'-phosphoadenylyl sulfate + ADP + H(+) [RHEA:24152]

Pathway: hydrogen sulfide biosynthesis (sulfur metabolism) in Pseudomonas kuykendallii.
